# Coenzyme metabolism > tetrahydrofolate metabolism > pterin biosynthesis

Organism: Arabidopsis thaliana
Source: MapMan bin assignment (PLAZA 5.0)

Coenzyme metabolism > tetrahydrofolate metabolism > pterin biosynthesis > GTP-cyclohydrolase (GCH1) (1):
- AT3G07270 (GTP cyclohydrolase I)

Coenzyme metabolism > tetrahydrofolate metabolism > pterin biosynthesis > Nudix-type hydrolase (1):
NUDX1

Coenzyme metabolism > tetrahydrofolate metabolism > pterin biosynthesis > dihydroneopterin aldolase (3):
FOLB1 FOLB2 FOLB3

Identifier: 7.5.2
Parent bin: Coenzyme metabolism > tetrahydrofolate metabolism
Child terms with annotated genes: Coenzyme metabolism > tetrahydrofolate metabolism > pterin biosynthesis > GTP-cyclohydrolase (GCH1) (1); Coenzyme metabolism > tetrahydrofolate metabolism > pterin biosynthesis > Nudix-type hydrolase (1); Coenzyme metabolism > tetrahydrofolate metabolism > pterin biosynthesis > dihydroneopterin aldolase (3)
